Target: TBC1D23
Organism: Homo sapiens
Evidence: text mining, prediction, high-throughput screens or automatic expansion of pathway diagrams; not curated as such by hand
Identifier: Q9NUY8
Protein name: TBC1 domain family member 23

Text-mined or predicted regulation:
Transcription factors without a cited paper, each regulates transcription of TBC1D23: CTCF, ETS1, FOS, FOXP1, GATA2, HNF4A, MITF, TFAP2C [PAZAR, DoRothEA confidence D]; SOX10 [ReMap, DoRothEA confidence D]